Pathway: Inositol phosphate metabolism - Kitasatospora sp. MMS16-BH015
KEGG pathway kit00562
Organism: Kitasatospora sp. MMS16-BH015 (Prokaryotes > Bacteria > Actinomycetota > Kitasatospora)
The steps and any description are KEGG's general ones. This genome's genes are matched to them by orthology.
Only part of this genome's gene assignments is listed here.
Class: Metabolism > Carbohydrate metabolism

Reactions
1D-myo-Inositol 3-phosphate => myo-Inositol. 1D-myo-Inositol 3-phosphate + H2O <=> myo-Inositol + Orthophosphate (R01187, EC 3.1.3.25). Catalysed by myo-inositol-1(or 4)-monophosphatase: CFP65_2011, CFP65_5296, CFP65_5500.
1-Phosphatidyl-D-myo-inositol => Inositol 1-phosphate. 1-Phosphatidyl-D-myo-inositol + H2O <=> Inositol 1-phosphate + 1,2-Diacyl-sn-glycerol (R03332, EC 3.1.4.3, 4.6.1.13). Catalysed by phospholipase C: CFP65_2531, CFP65_5513, CFP65_6540, CFP65_7404, CFP65_7419, CFP65_7426; 1-phosphatidylinositol phosphodiesterase: CFP65_5990.
Inositol 1-phosphate => myo-Inositol. Inositol 1-phosphate + H2O <=> myo-Inositol + Orthophosphate (R01185, EC 3.1.3.25). Catalysed by myo-inositol-1(or 4)-monophosphatase: CFP65_2011, CFP65_5296, CFP65_5500.
3-Oxopropanoate => Acetyl-CoA. 3-Oxopropanoate + CoA + NAD+ <=> Acetyl-CoA + CO2 + NADH + H+ (R00705, EC 1.2.1.18, 1.2.1.27). Catalysed by malonate-semialdehyde dehydrogenase (acetylating) / methylmalonate-semialdehyde dehydrogenase: CFP65_5192.
3-Oxopropanoate => Acetyl-CoA. 3-Oxopropanoate + CoA + NADP+ <=> Acetyl-CoA + CO2 + NADPH + H+ (R00706, EC 1.2.1.18). Catalysed by malonate-semialdehyde dehydrogenase (acetylating) / methylmalonate-semialdehyde dehydrogenase: CFP65_5192.
Glycerone phosphate => D-Glyceraldehyde 3-phosphate. D-Glyceraldehyde 3-phosphate <=> Glycerone phosphate (R01015, EC 5.3.1.1). Catalysed by triosephosphate isomerase (TIM): CFP65_5445.
myo-Inositol 4-phosphate => myo-Inositol. myo-Inositol 4-phosphate + H2O <=> myo-Inositol + Orthophosphate (R01186, EC 3.1.3.25). Catalysed by myo-inositol-1(or 4)-monophosphatase: CFP65_2011, CFP65_5296, CFP65_5500.
D-Glucose 6-phosphate <=> 1D-myo-Inositol 3-phosphate (R07324, EC 5.5.1.4). Catalysed by myo-inositol-1-phosphate synthase: CFP65_3758.

Other genes on the map
CFP65_1552: hypothetical protein [K21302; EC 3.1.3.64]
CFP65_5549: Acid phosphatase [K21302; EC 3.1.3.64]
